Organism: Aquilegia coerulea
Source: PlantRegMap
Method: promoter scan with the factor's binding motif, no further support

Genes with the motif in their promoter (302):
Aqcoe0015s0001 Aqcoe0017s0008 Aqcoe0069s0001 Aqcoe1G028100 Aqcoe1G040100 Aqcoe1G045500 Aqcoe1G045600 Aqcoe1G054600 Aqcoe1G054700 Aqcoe1G066600 Aqcoe1G066700 Aqcoe1G079000 Aqcoe1G080900 Aqcoe1G132900 Aqcoe1G138400 Aqcoe1G141300 Aqcoe1G157400 Aqcoe1G161000 Aqcoe1G161100 Aqcoe1G163400 Aqcoe1G170500 Aqcoe1G189800 Aqcoe1G209000 Aqcoe1G235800 Aqcoe1G250300
Aqcoe1G250700 Aqcoe1G261100 Aqcoe1G268000 Aqcoe1G276400 Aqcoe1G307400 Aqcoe1G311100 Aqcoe1G314100 Aqcoe1G371600 Aqcoe1G396700 Aqcoe1G400000 Aqcoe1G414200 Aqcoe1G491500 Aqcoe1G496300 Aqcoe1G496700 Aqcoe1G502800 Aqcoe2G015200 Aqcoe2G017400 Aqcoe2G020900 Aqcoe2G028900 Aqcoe2G046700 Aqcoe2G066300 Aqcoe2G090900 Aqcoe2G100400 Aqcoe2G113800 Aqcoe2G113900
Aqcoe2G123800 Aqcoe2G136600 Aqcoe2G136700 Aqcoe2G179800 Aqcoe2G187900 Aqcoe2G191200 Aqcoe2G192600 Aqcoe2G198700 Aqcoe2G198900 Aqcoe2G199400 Aqcoe2G199900 Aqcoe2G203700 Aqcoe2G257200 Aqcoe2G265500 Aqcoe2G265600 Aqcoe2G271100 Aqcoe2G278700 Aqcoe2G293900 Aqcoe2G310500 Aqcoe2G315700 Aqcoe2G318800 Aqcoe2G321800 Aqcoe2G326900 Aqcoe2G364000 Aqcoe2G381600
Aqcoe2G392500 Aqcoe2G422300 Aqcoe2G429400 Aqcoe2G433500 Aqcoe2G437500 Aqcoe3G004200 Aqcoe3G018800 Aqcoe3G024700 Aqcoe3G028600 Aqcoe3G029100 Aqcoe3G036300 Aqcoe3G036600 Aqcoe3G050700 Aqcoe3G052600 Aqcoe3G064500 Aqcoe3G067000 Aqcoe3G073900 Aqcoe3G098800 Aqcoe3G101000 Aqcoe3G101600 Aqcoe3G138500 Aqcoe3G150000 Aqcoe3G153000 Aqcoe3G155200 Aqcoe3G162300
Aqcoe3G168500 Aqcoe3G169600 Aqcoe3G169900 Aqcoe3G173500 Aqcoe3G188600 Aqcoe3G190400 Aqcoe3G199200 Aqcoe3G199300 Aqcoe3G200700 Aqcoe3G210500 Aqcoe3G212800 Aqcoe3G242400 Aqcoe3G253600 Aqcoe3G258800 Aqcoe3G273100 Aqcoe3G280100 Aqcoe3G291600 Aqcoe3G294900 Aqcoe3G298000 Aqcoe3G307700 Aqcoe3G322000 Aqcoe3G322100 Aqcoe3G340400 Aqcoe3G341800 Aqcoe3G344100
Aqcoe3G358400 Aqcoe3G374600 Aqcoe3G379700 Aqcoe3G381400 Aqcoe3G386000 Aqcoe3G394400 Aqcoe3G439900 Aqcoe4G004000 Aqcoe4G012600 Aqcoe4G014100 Aqcoe4G014500 Aqcoe4G014600 Aqcoe4G022600 Aqcoe4G026000 Aqcoe4G033400 Aqcoe4G071000 Aqcoe4G117500 Aqcoe4G128300 Aqcoe4G143500 Aqcoe4G151300 Aqcoe4G167400 Aqcoe4G182300 Aqcoe4G182700 Aqcoe4G184400 Aqcoe4G187700
Aqcoe4G190800 Aqcoe4G193000 Aqcoe4G198400 Aqcoe4G202700 Aqcoe4G219000 Aqcoe4G235400 Aqcoe4G237500 Aqcoe4G280000 Aqcoe4G281400 Aqcoe5G003300 Aqcoe5G004800 Aqcoe5G004900 Aqcoe5G012600 Aqcoe5G026300 Aqcoe5G029600 Aqcoe5G032200 Aqcoe5G034800 Aqcoe5G034900 Aqcoe5G036600 Aqcoe5G040600 Aqcoe5G045100 Aqcoe5G052600 Aqcoe5G086900 Aqcoe5G087100 Aqcoe5G089200
Aqcoe5G100000 Aqcoe5G103400 Aqcoe5G103500 Aqcoe5G107200 Aqcoe5G111400 Aqcoe5G120900 Aqcoe5G155100 Aqcoe5G155300 Aqcoe5G166000 Aqcoe5G175000 Aqcoe5G226700 Aqcoe5G226800 Aqcoe5G234200 Aqcoe5G236200 Aqcoe5G237500 Aqcoe5G244000 Aqcoe5G251600 Aqcoe5G262800 Aqcoe5G268300 Aqcoe5G282600 Aqcoe5G286500 Aqcoe5G287200 Aqcoe5G329400 Aqcoe5G338800 Aqcoe5G360100
Aqcoe5G376800 Aqcoe5G384600 Aqcoe5G427900 Aqcoe5G444600 Aqcoe5G463200 Aqcoe5G464000 Aqcoe5G467100 Aqcoe5G478500 Aqcoe6G001000 Aqcoe6G002600 Aqcoe6G003200 Aqcoe6G011600 Aqcoe6G016400 Aqcoe6G017500 Aqcoe6G031100 Aqcoe6G037400 Aqcoe6G052600 Aqcoe6G058000 Aqcoe6G060300 Aqcoe6G067800 Aqcoe6G071000 Aqcoe6G076900 Aqcoe6G101900 Aqcoe6G106700 Aqcoe6G112100
Aqcoe6G120800 Aqcoe6G125100 Aqcoe6G126700 Aqcoe6G130400 Aqcoe6G145800 Aqcoe6G161500 Aqcoe6G166700 Aqcoe6G176500 Aqcoe6G186200 Aqcoe6G205000 Aqcoe6G209500 Aqcoe6G212400 Aqcoe6G213200 Aqcoe6G216700 Aqcoe6G217400 Aqcoe6G227800 Aqcoe6G250700 Aqcoe6G259700 Aqcoe6G261600 Aqcoe6G262300 Aqcoe6G265900 Aqcoe6G279100 Aqcoe6G279300 Aqcoe6G286900 Aqcoe6G289100
Aqcoe6G297500 Aqcoe6G301900 Aqcoe6G314600 Aqcoe6G314700 Aqcoe6G323900 Aqcoe6G325700 Aqcoe7G000700 Aqcoe7G002700 Aqcoe7G021300 Aqcoe7G024400 Aqcoe7G024800 Aqcoe7G027400 Aqcoe7G034900 Aqcoe7G052100 Aqcoe7G056300 Aqcoe7G087400 Aqcoe7G090800 Aqcoe7G104700 Aqcoe7G112500 Aqcoe7G112600 Aqcoe7G117600 Aqcoe7G168000 Aqcoe7G176700 Aqcoe7G191200 Aqcoe7G191400
Aqcoe7G198400 Aqcoe7G201400 Aqcoe7G204300 Aqcoe7G210900 Aqcoe7G213100 Aqcoe7G224700 Aqcoe7G225200 Aqcoe7G225400 Aqcoe7G226500 Aqcoe7G227400 Aqcoe7G227700 Aqcoe7G237600 Aqcoe7G243000 Aqcoe7G250800 Aqcoe7G280100 Aqcoe7G298400 Aqcoe7G308100 Aqcoe7G328300 Aqcoe7G336700 Aqcoe7G340200 Aqcoe7G345100 Aqcoe7G352300 Aqcoe7G361900 Aqcoe7G372400 Aqcoe7G401600
Aqcoe7G419300 Aqcoe7G426500

Regulon: Aqcoe1G225400 targets
